Organism: Blastocystis hominis. Proteins placed by automatic annotation (unreviewed entries).

Member. Genes: GSBLH_T00006765001 (D8M8G1)
  N(6)-methyl-AMP + H2O + H(+) = IMP + methylamine [RHEA:16001]
Other members. Genes: GSBLH_T00004704001 (D8MAH3)

Pathway: purine nucleoside salvage (purine metabolism) in Blastocystis hominis.
